A KEGG organism pathway
Organism: Kaistella flava (ex Peng et al. 2021) (Prokaryotes > Bacteria > Bacteroidota > Kaistella)
The steps and any description are KEGG's general ones. This genome's genes are matched to them by orthology.
Only part of this genome's gene assignments is listed here.

## Reactions
- Itaconate <=> Itaconyl-CoA. ATP + Itaconate + CoA <=> ADP + Orthophosphate + Itaconyl-CoA (R02404, EC 6.2.1.5). Catalysed by succinyl-CoA synthetase alpha subunit: sucD (Q73A0000_09255); succinyl-CoA synthetase beta subunit: sucC (Q73A0000_14180).

This pathway is C5-Branched dibasic acid metabolism - Kaistella flava (ex Peng et al. 2021).
KEGG pathway kfa00660
Class: Metabolism > Carbohydrate metabolism
